Organism: Microbacterium testaceum. Proteins placed by automatic annotation (unreviewed entries).

Sub-pathway: (S)-tetrahydrodipicolinate from L-aspartate
Step 1 of 4: aspartate kinase (EC 2.7.2.4). Genes: DC432_12910 (A0A2T7W5L7), MTE01_11370 (A0A4Y3QJA7)
  L-aspartate + ATP = 4-phospho-L-aspartate + ADP [RHEA:23776]
Step 2 of 4: aspartate-semialdehyde dehydrogenase (EC 1.2.1.11). Genes: asd (DC432_12900, A0A2T7W8E4), asd (MTE01_11340, A0A4Y3QJU1)
  L-aspartate 4-semialdehyde + phosphate + NADP(+) = 4-phospho-L-aspartate + NADPH + H(+) [RHEA:24284]
Step 3 of 4: 4-hydroxy-tetrahydrodipicolinate synthase (EC 4.3.3.7). Genes: dapA (DC432_01820, A0A2T7WWM7), dapA (MTE01_06090, A0A4Y3QHK6)
  L-aspartate 4-semialdehyde + pyruvate = (2S,4S)-4-hydroxy-2,3,4,5-tetrahydrodipicolinate + H2O + H(+) [RHEA:34171]

Sub-pathway: LL-2,6-diaminopimelate from (S)-tetrahydrodipicolinate (succinylase route)
Step 1 of 3: 2,3,4,5-tetrahydropyridine-2,6-dicarboxylate N-succinyltransferase (EC 2.3.1.117). Genes: dapD (DC432_10005, A0A2T7WEL5), dapD (MTE01_20890, A0A4Y3QLK9)
  (S)-2,3,4,5-tetrahydrodipicolinate + succinyl-CoA + H2O = (S)-2-succinylamino-6-oxoheptanedioate + CoA [RHEA:17325]

Sub-pathway: DL-2,6-diaminopimelate from LL-2,6-diaminopimelate
Step 1 of 1: diaminopimelate epimerase (EC 5.1.1.7). Genes: dapF (DC432_01750, A0A2T7WWJ9), dapF (MTE01_06230, A0A4Y3QJI0)
  (2S,6S)-2,6-diaminopimelate = meso-2,6-diaminopimelate [RHEA:15393]

Sub-pathway: L-lysine from DL-2,6-diaminopimelate
Step 1 of 1: diaminopimelate decarboxylase (EC 4.1.1.20). Genes: lysA (DC432_13270, A0A2T7W405), lysA (MTE01_04960, A0A4Y3QH55)
  meso-2,6-diaminopimelate + H(+) = L-lysine + CO2 [RHEA:15101]

Pathway: L-lysine biosynthesis via DAP pathway (amino-acid biosynthesis) in Microbacterium testaceum.
